L-kynurenine degradation in Rufibacter latericius

Class: Amino-acid degradation. Proteins placed by automatic annotation (unreviewed entries).

Sub-pathway: L-alanine and anthranilate from L-kynurenine
Step 1 of 1: kynureninase (EC 3.7.1.3). Genes: kynU (EFB08_08320, A0A3M9MSY5)
  L-kynurenine + H2O = anthranilate + L-alanine + H(+) [RHEA:16813]
  3-hydroxy-L-kynurenine + H2O = 3-hydroxyanthranilate + L-alanine + H(+) [RHEA:25143]
